One subsystem of KBase model GCF_000264495.1, a genome-scale metabolic model of Thermogladius calderae 1633: 16 reactions and 17 genes.
The model file names no subsystems; reactions are grouped by the subsystem or pathway that their identifiers have in BiGG, VMH, KEGG or MetaCyc, so a group may be only a fragment of its pathway.

1. Acetate:CoA ligase (ADP-forming), EC 6.2.1.13
   ATP + CoA + Acetate <-> ADP + Phosphate + Acetyl-CoA  (cytosol)
   Genes: (TCELL_RS00345 and TCELL_RS03735) or TCELL_RS00340

2. ATP:pyruvate 2-O-phosphotransferase, EC 2.7.1.40
   ATP + Pyruvate <-> ADP + Phosphoenolpyruvate + H+  (cytosol)
   Genes: pyk

3. GTP:oxaloacetate carboxy-lyase (adding GTP;phosphoenolpyruvate-forming), EC 4.1.1.32
   Oxaloacetate + GTP <-> CO2 + GDP + Phosphoenolpyruvate  (cytosol)
   Genes: TCELL_RS05550

4. 2-phospho-D-glycerate hydro-lyase (phosphoenolpyruvate-forming), EC 4.2.1.11
   2-Phospho-D-glycerate <-> H2O + Phosphoenolpyruvate  (cytosol)
   Genes: eno

5. glycogen synthase (ADPGlc), EC 2.4.1.21
   ADPglucose + glycogen(n-1) <-> ADP + Glycogen  (cytosol)
   Genes: TCELL_RS05630

6. ATP:beta-D-glucose 6-phosphotransferase, EC 2.7.1.1, 2.7.1.2
   ATP + beta-D-Glucose <-> ADP + H+ + beta-D-Glucose 6-phosphate  (cytosol)
   Genes: TCELL_RS04455

7. beta-D-Glucose 6-phosphate ketol-isomerase, EC 5.3.1.9
   beta-D-Glucose 6-phosphate <-> D-fructose-6-phosphate  (cytosol)
   Genes: TCELL_RS02450

8. 2-Phospho-D-glycerate 2,3-phosphomutase, EC 5.4.2.1, 5.4.2.11, 5.4.2.12
   2-Phospho-D-glycerate <-> 3-Phosphoglycerate  (cytosol)
   Genes: TCELL_RS05685

9. D-glyceraldehyde-3-phosphate:ferredoxin oxidoreductase, EC 1.2.7.5, 1.2.7.6
   H2O + Glyceraldehyde3-phosphate + Oxidizedferredoxin <-> 3 H+ + 3-Phosphoglycerate + Reducedferredoxin  (cytosol)
   Genes: TCELL_RS04980

10. ATP:3-phospho-D-glycerate 1-phosphotransferase, EC 2.7.2.3
   ATP + 3-Phosphoglycerate <-> ADP + 1,3-Bisphospho-D-glycerate  (cytosol)
   Genes: TCELL_RS07040

11. D-Glyceraldehyde-3-phosphate:NAD+ oxidoreductase(phosphorylating), EC 1.2.1.12, 1.2.1.59
   NAD + Phosphate + Glyceraldehyde3-phosphate <-> NADH + H+ + 1,3-Bisphospho-D-glycerate  (cytosol)
   Genes: TCELL_RS07045

12. D-Glyceraldehyde-3-phosphate:NADP+ oxidoreductase(phosphorylating), EC 1.2.1.13, 1.2.1.59
   NADPH + H+ + 1,3-Bisphospho-D-glycerate -> NADP + Phosphate + Glyceraldehyde3-phosphate  (cytosol)
   Genes: TCELL_RS07045

13. D-glyceraldehyde-3-phosphate aldose-ketose-isomerase, EC 5.3.1.1
   Glyceraldehyde3-phosphate <-> Glycerone-phosphate  (cytosol)
   Genes: tpiA

14. Ethanol:NAD+ oxidoreductase, EC 1.1.1.1, 1.1.1.71
   NAD + Ethanol <-> NADH + H+ + Acetaldehyde  (cytosol)
   Genes: TCELL_RS05070 and TCELL_RS06430

15. pyruvate:thiamin diphosphate acetaldehydetransferase (decarboxylating), EC 1.2.4.1, 2.2.1.6, 4.1.1.1
   Pyruvate + TPP + H+ -> CO2 + 2-Hydroxyethyl-ThPP  (cytosol)
   Genes: TCELL_RS01250

16. Acetaldehyde:NADP+ oxidoreductase, EC 1.2.1.3, 1.2.1.4, 1.2.1.5
   NADPH + Acetate + 2 H+ -> H2O + NADP + Acetaldehyde  (cytosol)

Genes: TCELL_RS00345, TCELL_RS03735, TCELL_RS00340, TCELL_RS04980, pyk, TCELL_RS07045, TCELL_RS05550, TCELL_RS02450, tpiA, TCELL_RS05630, TCELL_RS04455, TCELL_RS07040, TCELL_RS05685, TCELL_RS05070, TCELL_RS06430, TCELL_RS01250, eno

Subsystem: Glycolysis / Gluconeogenesis